L-methionine biosynthesis via de novo pathway in Paremcibacter congregatus

Class: Amino-acid biosynthesis. Proteins placed by automatic annotation (unreviewed entries).

Sub-pathway: L-homocysteine from O-succinyl-L-homoserine
Step 1 of 1. Genes: metZ (CRD36_04545, A0A2G4YUC5)
  O-succinyl-L-homoserine + hydrogen sulfide = L-homocysteine + succinate [RHEA:27826]

Sub-pathway: L-homoserine from L-aspartate
Step 1 of 3: aspartate kinase (EC 2.7.2.4). Genes: CRD36_13900 (A0A2G4YPQ4)
  L-aspartate + ATP = 4-phospho-L-aspartate + ADP [RHEA:23776]
Step 2 of 3: aspartate-semialdehyde dehydrogenase (EC 1.2.1.11). Genes: asd (CRD36_13015, A0A2G4YP88)
  L-aspartate 4-semialdehyde + phosphate + NADP(+) = 4-phospho-L-aspartate + NADPH + H(+) [RHEA:24284]

Sub-pathway: O-acetyl-L-homoserine from L-homoserine
Step 1 of 1: homoserine O-acetyltransferase (EC 2.3.1.31). Genes: metXA (CRD36_11130, A0A2G4YPV4)
  L-homoserine + acetyl-CoA = O-acetyl-L-homoserine + CoA [RHEA:13701]

Not placed at a step:
Other members. Genes: CRD36_03555 (A0A2G4YTW4)
